Amino acids and related molecules in Pseudooceanicola nanhaiensis DSM 18065
Subsystem of EMBL GEMs Pseudooceanicola nanhaiensis DSM 18065, a genome-scale metabolic model of Pseudooceanicola nanhaiensis DSM 18065. It holds 9 reactions and 8 genes.
The model file names no subsystems; reactions are grouped by the subsystem or pathway that their identifiers have in BiGG, VMH, KEGG or MetaCyc, so a group may be only a fragment of its pathway.

- L-Arginine + H2O => Urea + L Ornithine in the cytosol. Arginase (EC 3.5.3.1), encoded by rocF [WP_028287861_1].
- Carbamoyl phosphate + L Ornithine <=> L-Citrulline + H+ + Phosphate in the cytosol. Ornithine carbamoyltransferase (EC 2.1.3.3), encoded by argF [WP_028285399_1].
- (R)-2,3-Dihydroxy-3-methylpentanoate => H2O + R 2 Oxo 3 methylpentanoate in the cytosol. Dihydroxy acid dehydratase  2 3 dihydroxy 3 methylpentanoate, encoded by Q344_RS0114340 [WP_028287346_1].
- H2O + L-Isoleucine + NAD+ <=> H+ + NADH + Ammonium + R 2 Oxo 3 methylpentanoate in the cytosol. Isoleucine dehydrogenase (EC 1.4.1.20, 1.4.1.9), no gene assigned.
- Reduced glutathione + H2O <=> Cys-Gly + L-Glutamate in the extracellular space. Gamma glutamyltransferase (EC 3.4.19, 3.4.19.13), encoded by Q344_RS0111540 [WP_028286837_1].
- L-Glutamate + 3-(Imidazol-4-yl)-2-oxopropyl phosphate => 2-Oxoglutarate + H+ + L-Histidinol phosphate in the cytosol. Histidinol phosphate transaminase (EC 2.6.1.9), encoded by hisH [WP_028286311_1] or hisC [WP_028286468_1].
- L-Cysteine + H2O => H+ + Hydrogen sulfide + Ammonium + Pyruvate in the cytosol. Tryptophanase  L cysteine (EC 4.4.1.1, 4.4.1.28, 4.4.1.8), encoded by Q344_RS0117545 [WP_028287910_1].
- Reduced thioredoxin + L methionine R oxide => H2O + L-Methionine + Oxidized thioredoxin in the cytosol. L methionine R oxide reductase  trdrd, encoded by msrB [WP_028287041_1].
- Hydrogen peroxide + L-Methionine => H2O + L methionine R oxide in the cytosol. L methionine R oxide  H2O2, encoded by msrB [WP_028287041_1].